Organism: Arabidopsis thaliana
Source: PlantRegMap

Targets with a motif in open or footprinted chromatin (288):
AT5G54720, MPK20, AT3G61870, MPK19, AT4G35030, AT1G80060, sks5, NP3, RAP2.6, UDG4, MIR777, DRT102, TIFY7, AT3G11591, GH9B7, AT1G06720, LEA18, AT5G11850, AT5G10110, AT4G34090, FDM3, EXPA12, AT5G04710, AT4G18030, GUS2,
AT4G12650, CLUB, AT4G37170, AT3G17640, TEX1, AT5G13340, AT1G55625, PHOS32, AT2G40280, MEI1, AT4G27560, SRF8, AT4G13110, AT1G60525, AT1G12500, AT1G71430, SUT2, NPX1, PMT6, AT5G55508, AT2G14045, AT5G35200, GSL8, AT2G38365, PSB29,
GATL2, GH9A1, GSA1, ROPGEF11, LEA4-5, AT3G06770, AT4G36245, AT2G46520, AT1G70150, AT4G14530, AT2G44060, FUT8, AT5G18850, UNE2, AT1G21790, GATL4, HCA2, CBL3, AT1G76970, AT2G32070, FLA18, AT2G36854, NF-YB3, AXS2, AT4G27720,
MHX, AT3G49230, AT2G33400, PMEPCRF, NDB2, AT3G07000, AT1G15165, AT3G16010, AT5G64230, AT4G26480, AT2G29620, SDG20, AT5G57300, FBW2, PDE340, AT4G22360, SIP1, AT3G23300, AT5G39410, MSR2, RGP2, TAF12, AT4G30780, HBP5, MIR156h,
AT1G14680, AT3G02645, FBA8, MTO3, RKP, AT3G25210, AT2G05590, AT5G37540, AT2G05812, AT5G64420, AT1G78560, AT1G77880, CYP706A1, RS31, LCR69, AT1G31150, AT4G26940, AT1G04684, AT1G71865, AT5G07340, AT1G10720, AT4G20030, TBL25, ELC, AT4G33060,
GLC, AT1G71420, CPK15, CIP7, AT3G15480, AT1G26250, AT1G21480, AT5G37480, PLP3b, WIP3, AT4G01400, CER9, RAB1C, CAC1, SLK1, AT5G57310, RAD23B, MES3, RSZ22, BTI3, AT3G04040, NDP1, AT1G18440, AT5G62290, AT5G63380,
AT2G46120, NUDX19, AT1G79660, AT3G13500, POM1, RHS12, GlcNAc1pUT2, cPT4, AT5G14050, PHT3;1, AT2G05920, AT4G23030, DEAR3, AT5G56140, ROC3, AT3G07200, DEAR2, AT4G31875, AT2G35859, AT2G22795, AT4G33960, AT5G24990, AT1G52630, AT3G56120, OEP7,
AT2G34300, TET2, AT4G31290, AT1G16705, GATA7, TIFY10B, AT2G24945, AT1G05860, MUR3, AT5G40540, AT1G18415, AT2G45434, AT3G14870, VAB1, AT1G13390, LYK4, AT5G26260, AT1G29470, AT3G03890, AT2G43210, GATA6, PTP1, RIBA2, AT1G13608, GH9B18,
DIC3, FATB, ARF16, QUA3, AT5G01670, Fes1C, AT3G42150, PBC2, AT4G18530, AT1G06730, FLA15, AT2G47830, AT4G22350, AT5G59020, AT4G11845, bZIP5, EXPB3, ENODL19, AT3G20710, AT1G76020, AT1G78040, FLA17, DRB4, XT2, AT3G10810,
SRO5, MSR1, RAP2.10, AT2G42320, AT4G13590, ckl4, TPR3, OPT4, AT3G07010, AT4G35025, AT1G15830, AT1G26650, AT3G03100, AT5G49370, NDL3, RAB18, ADT1, AT1G33260, ETP1, COX17, AT3G02640, AT5G63830, AT4G17540, AT5G15220, AT3G62810,
AFH1, AT5G16210, AT3G28480, AHG1, PRA1.B4, MFP1, AT3G57570, AT1G26640, AT1G79290, AT1G11785, AT3G13800, PPa4, TTN5, AT3G26950, AT4G29440, ATG8E, AT1G72130, ABCI21, AT3G61320, ATCHR12, AT5G43950, AT3G07300, AT1G72120, OPR1, AT1G80930,
PUB43, AT2G40400, AT3G25805, AGP18, NKS1, CYCP4;1, PIA1, AT1G22610, AT3G04890, AT2G45460, AT5G63940, AGT2, SPL1

Regulon: AT4G32800 targets
